Pathway: Naphthalene degradation - Thalassotalea sp. HSM 43
KEGG pathway tht00626
Organism: Thalassotalea sp. HSM 43 (Prokaryotes > Bacteria > other Gammaproteobacteria > Thalassotalea)
Projected from a reference pathway through KEGG orthologs, so not all of it need apply to this organism.
Class: Metabolism > Xenobiotics biodegradation and metabolism

## Reactions
- 1-Hydroxymethylnaphthalene => 1-Naphthaldehyde. 1-Hydroxymethylnaphthalene + NAD+ <=> 1-Naphthaldehyde + NADH + H+ (R06917, EC 1.1.1.1). Catalysed by S-(hydroxymethyl)glutathione dehydrogenase / alcohol dehydrogenase: E2K93_00230; acetaldehyde dehydrogenase / alcohol dehydrogenase: adhE (E2K93_02065); alcohol dehydrogenase: yiaY (E2K93_04515).
- (2-Naphthyl)methanol => 2-Naphthaldehyde. (2-Naphthyl)methanol + NAD+ <=> 2-Naphthaldehyde + NADH + H+ (R06927, EC 1.1.1.1). Catalysed by S-(hydroxymethyl)glutathione dehydrogenase / alcohol dehydrogenase: E2K93_00230; acetaldehyde dehydrogenase / alcohol dehydrogenase: adhE; alcohol dehydrogenase: yiaY.
